Clusters of the STRING functional association network
Organism: Methanothermococcus okinawensis IH1

Ribonucleoside monophosphate biosynthetic process: purE, AEH06123.1, AEH06124.1, pyrI, surE, purL, purF, purA, guaAB, ade, purM, AEH06418.1, pyrH, purD, purP, AEH06590.1, pyrK, pyrB, purC, purS, AEH06809.1, guaB, pyrE, purT, guaAA, pyrC, hpt, pyrD, pyrF, purQ, AEH07453.1, purO, carA
Purine biosynthesis, and Purine nucleobase metabolic process: purE, surE, purL, purF, purA, guaAB, ade, purM, AEH06418.1, pyrH, purD, purP, purC, purS, AEH06809.1, guaB, purT, guaAA, hpt, purQ, AEH07453.1, purO
De novo IMP biosynthetic process: purE, purL, purF, purM, purD, purC, purS, purT, purQ, AEH07453.1
De novo IMP biosynthetic process: purE, purM, purD, purC, AEH07453.1
GMP biosynthesis, and AMP biosynthetic process: purA, guaAB, AEH06418.1, AEH06809.1, guaB, guaAA
UMP biosynthetic process: AEH06123.1, AEH06124.1, pyrI, AEH06590.1, pyrK, pyrB, pyrE, pyrC, pyrD, pyrF, carA
Carbamoyl-phosphate synthase (glutamine-hydrolyzing) activity, and Amino acid binding: AEH06123.1, AEH06124.1, pyrB, pyrC, carA
UMP biosynthetic process: AEH06590.1, pyrK, pyrE, pyrD, pyrF
Pyrimidine nucleoside triphosphate metabolic process: tmk, pyrG, AEH06642.1, dcd, thyA, ndk
Glycolysis / Gluconeogenesis, and Carbon fixation pathways in prokaryotes: dacZ, sucC, AEH06143.1, AEH06144.1, fbp, tal, AEH06252.1, AEH06255.1, apgM, sucD, rpiA, AEH06506.1, AEH06516.1, AEH06517.1, pdxS, AEH06709.1, AEH06791.1, AEH06850.1, gap, AEH06860.1, AEH06908.1, AEH06909.1, AEH06910.1, AEH06911.1, AEH06912.1, AEH06913.1, AEH06970.1, AEH07066.1, AEH07090.1, AEH07112.1, eno, pgi, pfkC, AEH07165.1, AEH07166.1, AEH07167.1, AEH07251.1, AEH07315.1, AEH07366.1, tpiA, pgk, pdxT, AEH07529.1, AEH07558.1
Glycolytic process, and Pentose phosphate pathway: dacZ, fbp, tal, apgM, rpiA, pdxS, gap, AEH06970.1, AEH07066.1, AEH07090.1, AEH07112.1, eno, pgi, pfkC, AEH07165.1, AEH07166.1, AEH07167.1, AEH07251.1, tpiA, pgk, pdxT, AEH07529.1, AEH07558.1
Glycolytic process, and Fructose-bisphosphate aldolase activity: dacZ, fbp, tal, gap, AEH06970.1, AEH07066.1, AEH07090.1, AEH07112.1, eno, pgi, pfkC, AEH07251.1, tpiA, pgk, AEH07558.1
Glycolytic process: gap, AEH06970.1, pgi, tpiA, pgk
Mixed, incl. Fructose-bisphosphate aldolase activity, and Metalloenzyme: fbp, tal, AEH07090.1, pfkC, AEH07251.1, AEH07558.1
Amine-lyase activity, and Pentose-phosphate shunt: rpiA, pdxS, AEH07165.1, AEH07166.1, AEH07167.1, pdxT
Carbon fixation pathways in prokaryotes: sucC, AEH06143.1, AEH06144.1, AEH06252.1, AEH06255.1, sucD, AEH06506.1, AEH06516.1, AEH06517.1, AEH06709.1, AEH06791.1, AEH06850.1, AEH06860.1, AEH06908.1, AEH06909.1, AEH06910.1, AEH06911.1, AEH06912.1, AEH06913.1, AEH07315.1, AEH07366.1
Citrate cycle (TCA cycle), and Acid-thiol ligase activity: AEH06143.1, AEH06144.1, AEH06255.1, AEH06516.1, AEH06517.1, AEH06709.1, AEH06791.1, AEH06908.1, AEH06909.1, AEH06910.1, AEH06911.1, AEH06912.1, AEH06913.1, AEH07366.1
Nitrotoluene degradation: AEH06908.1, AEH06909.1, AEH06910.1, AEH06911.1, AEH06912.1, AEH06913.1
Mixed, incl. Tricarboxylic acid cycle, and FAD binding domain: sucC, AEH06252.1, sucD, AEH06506.1, AEH06850.1, AEH06860.1, AEH07315.1
Mixed, incl. S-adenosylmethionine metabolic process, and Peptidase M24: AEH06012.1, AEH06224.1, AEH06497.1, AEH06544.1, AEH06897.1, dadD, AEH07100.1
Ribosome: rps6e, rpl1, rpl10, rpl12, rpl31e, rpl18a, rps24e, rpl37ae, rpl44e, rps10, fusA, rps7, rps12, rpl30e, rps19p, rpl2, rpl23, rpl4, rpl3, eif5a, rpl11, rps19e, rpl14e, rpl34e, rpl22, rps3, rpl29, rps17, rpl14, rpl24, rps4e, rpl5, rps14, rps8, rpl6, rpl32e, rpl19e, rpl18, rps5, rpl30, rpl15, rpl21e, rps9, rpl13, rpl18e, rps11, rps4, rps13, eif1a, rps15, rpl24e, rps28e, rpl7ae, rpl10e, rpl15e, infB, rps17e, rps3ae, rps2, rpl40e
CBS domain, and Lysine degradation: AEH06184.1, prs, AEH06414.1, AEH06459.1, AEH06606.1, AEH06847.1, AEH06849.1, AEH06966.1, AEH07035.1, AEH07134.1, AEH07391.1, AEH07424.1, AEH07552.1
CBS domain: AEH06847.1, AEH06849.1, AEH07134.1, AEH07391.1, AEH07424.1
Ribosome: rps6e, rpl1, rpl10, rpl12, rpl31e, rpl18a, rps24e, rpl37ae, rpl44e, rps10, fusA, rps7, rps12, rpl30e, rps19p, rpl2, rpl23, rpl4, rpl3, eif5a, rpl11, rps19e, rpl14e, rpl34e, rpl22, rps3, rpl29, rpl14, rpl24, rps4e, rpl5, rps8, rpl6, rpl32e, rpl19e, rpl18, rps5, rpl30, rpl21e, rps9, rpl13, rpl18e, rpl24e, rps28e, rpl10e, rpl15e, rps17e, rps3ae, rpl40e
Structural constituent of ribosome: rps6e, rpl1, rpl12, rpl31e, rpl18a, rps24e, rpl37ae, rpl44e, rps10, fusA, rps7, rps12, rpl30e, rps19p, rpl3, eif5a, rpl11, rps19e, rpl14e, rpl34e, rps3, rpl14, rpl5, rps8, rpl19e, rpl18, rps5, rpl30, rpl21e, rps9, rpl13, rpl18e, rpl24e, rps28e, rpl10e, rpl15e, rps17e, rps3ae, rpl40e
Structural constituent of ribosome: rpl12, rpl31e, rpl18a, rps24e, rpl37ae, rpl44e, rps7, rps12, rpl30e, rpl3, rpl11, rps19e, rpl14e, rpl34e, rps3, rpl14, rpl5, rps8, rpl19e, rps5, rpl30, rpl21e, rps9, rpl13, rpl18e, rpl24e, rps28e, rpl10e, rpl15e, rps17e, rps3ae, rpl40e
Terpenoid backbone biosynthesis, and Lipid catabolic process: fni, rnj, AEH06736.1, AEH06895.1, AEH07314.1, AEH07440.1, AEH07441.1, AEH07442.1, AEH07443.1, AEH07444.1
Thiolase-like, and Microbody: AEH07314.1, AEH07440.1, AEH07442.1, AEH07443.1, AEH07444.1
Structural constituent of ribosome: rps7, rps12, rpl3, rpl11, rps19e, rpl14e, rps3, rpl14, rpl5, rps8, rpl19e, rps5, rpl30, rps9, rpl13, rps17e, rps3ae
Mixed, incl. Riboflavin metabolism, and Pyridine nucleotide biosynthetic process: thiC, AEH06140.1, AEH06278.1, AEH06323.1, gch3, AEH06345.1, AEH06346.1, thi4, ribK, ribB, AEH06500.1, AEH06697.1, nadK, ribL, nadA, bioD, AEH07241.1, bioA, ribH, AEH07359.1, nadE, arfB, AEH07515.1, bioW
Pyridine nucleotide biosynthetic process, and Biotin metabolic process: thiC, AEH06140.1, AEH06278.1, AEH06323.1, AEH06345.1, AEH06346.1, thi4, AEH06697.1, nadK, nadA, bioD, AEH07241.1, bioA, nadE, AEH07515.1, bioW
Pyridine nucleotide biosynthetic process: AEH06278.1, nadK, nadA, AEH07241.1, nadE
Biotin metabolic process: AEH06697.1, bioD, bioA, AEH07515.1, bioW
Riboflavin metabolism: ribK, ribB, AEH06500.1, ribL, ribH, AEH07359.1
Mixed, incl. S-layer organization, and Amino sugar and nucleotide sugar metabolism: glmM, AEH06034.1, gmhA, AEH06036.1, AEH06037.1, AEH06038.1, AEH06039.1, AEH06040.1, AEH06041.1, AEH06042.1, AEH06043.1, AEH06044.1, AEH06045.1, AEH06046.1, AEH06047.1, AEH06048.1, AEH06049.1, AEH06050.1, AEH06051.1, AEH06052.1, AEH06053.1, AEH06054.1, AEH06055.1, AEH06131.1, AEH06203.1, AEH06208.1, AEH06242.1, AEH06273.1, AEH06383.1, AEH06507.1, AEH06605.1, AEH06822.1, AEH06829.1, AEH06943.1, AEH06960.1, AEH06985.1, AEH06986.1, AEH07152.1, AEH07153.1, AEH07154.1, AEH07155.1, AEH07156.1, AEH07272.1, AEH07274.1, AEH07275.1, AEH07276.1, AEH07277.1, AEH07278.1, gmd, AEH07280.1, AEH07304.1, AEH07374.1, AEH07427.1, AEH07428.1, AEH07483.1, AEH07555.1
Mixed, incl. S-layer organization, and Amino sugar and nucleotide sugar metabolism: glmM, AEH06034.1, gmhA, AEH06036.1, AEH06037.1, AEH06038.1, AEH06039.1, AEH06040.1, AEH06041.1, AEH06042.1, AEH06043.1, AEH06044.1, AEH06045.1, AEH06046.1, AEH06047.1, AEH06048.1, AEH06049.1, AEH06050.1, AEH06051.1, AEH06052.1, AEH06053.1, AEH06054.1, AEH06055.1, AEH06131.1, AEH06203.1, AEH06208.1, AEH06242.1, AEH06273.1, AEH06829.1, AEH06943.1, AEH06960.1, AEH06985.1, AEH06986.1, AEH07152.1, AEH07153.1, AEH07154.1, AEH07155.1, AEH07156.1, AEH07272.1, AEH07274.1, AEH07275.1, AEH07276.1, AEH07277.1, AEH07278.1, gmd, AEH07280.1, AEH07374.1, AEH07427.1, AEH07428.1
